Organism: Edaphochlamys debaryana. Proteins placed by automatic annotation (unreviewed entries).

Member: 3-oxo-5alpha-steroid 4-dehydrogenase (NADP(+)) (EC 1.3.1.22). Genes: HYH03_003056 (A0A836C4K4)
  a 3-oxo-5alpha-steroid + NADP(+) = a 3-oxo-Delta(4)-steroid + NADPH + H(+) [RHEA:54384]

Pathway: brassinosteroid biosynthesis (plant hormone biosynthesis) in Edaphochlamys debaryana.
